Organism: Oryza sativa Kitaake
Source: MapMan bin assignment (PLAZA 5.0)

Genes assigned to this bin (1):
- OsKitaake02g343500

MapMan bin: Chromatin organisation > nucleosome remodeling > other chromatin remodeling activities > Rad54-like group > chromatin remodeling factor (RAD54)
Identifier: 12.4.8.1.1
Parent bin: Chromatin organisation > nucleosome remodeling > other chromatin remodeling activities > Rad54-like group
